Methylglyoxal degradation in Marinobacter salinus

Class: Secondary metabolite metabolism. Proteins placed by automatic annotation (unreviewed entries).

Sub-pathway: (R)-lactate from methylglyoxal
Step 2 of 2: hydroxyacylglutathione hydrolase (EC 3.1.2.6). Genes: gloB (BKP64_05115, A0A1D9GJ14)
  an S-(2-hydroxyacyl)glutathione + H2O = a 2-hydroxy carboxylate + glutathione + H(+) [RHEA:21864]

Not placed at a step:
Other members. Genes: BKP64_00380 (A0A1D9GGU1)
